Pathway: Monobactam biosynthesis - Lentilactobacillus hilgardii
KEGG pathway lhil00261
Organism: Lentilactobacillus hilgardii (Prokaryotes > Bacteria > Bacilli > Lentilactobacillus)
Genes are placed on KEGG's reference pathway by orthology. The organism may not use every step.
Class: Metabolism > Biosynthesis of other secondary metabolites

[Reactions]
* L-Aspartate => 4-Phospho-L-aspartate. ATP + L-Aspartate <=> ADP + 4-Phospho-L-aspartate (R00480, EC 2.7.2.4). Catalysed by aspartate kinase: yclM_1 (G8J22_02279), yclM_2 (G8J22_02737).
* Pyruvate + L-Aspartate 4-semialdehyde => (2S,4S)-4-Hydroxy-2,3,4,5-tetrahydrodipicolinate. L-Aspartate 4-semialdehyde + Pyruvate <=> (2S,4S)-4-Hydroxy-2,3,4,5-tetrahydrodipicolinate + H2O (R10147, EC 4.3.3.7). Catalysed by 4-hydroxy-tetrahydrodipicolinate synthase: dapA (G8J22_02275).
* (2S,4S)-4-Hydroxy-2,3,4,5-tetrahydrodipicolinate => 2,3,4,5-Tetrahydrodipicolinate. 2,3,4,5-Tetrahydrodipicolinate + NAD+ + H2O <=> (2S,4S)-4-Hydroxy-2,3,4,5-tetrahydrodipicolinate + NADH + H+ (R04198, EC 1.17.1.8). Catalysed by 4-hydroxy-tetrahydrodipicolinate reductase: dapB (G8J22_02274).
* (2S,4S)-4-Hydroxy-2,3,4,5-tetrahydrodipicolinate => 2,3,4,5-Tetrahydrodipicolinate. 2,3,4,5-Tetrahydrodipicolinate + NADP+ + H2O <=> (2S,4S)-4-Hydroxy-2,3,4,5-tetrahydrodipicolinate + NADPH + H+ (R04199, EC 1.17.1.8). Catalysed by 4-hydroxy-tetrahydrodipicolinate reductase: dapB.

[Other genes on the map]
* asd (G8J22_02272): Aspartate-semialdehyde dehydrogenase [K00133; EC 1.2.1.11]
